Pathway: Phenylalanine, tyrosine and tryptophan biosynthesis - Naumovozyma dairenensis
KEGG pathway ndi00400
Organism: Naumovozyma dairenensis (Eukaryotes > Fungi > Ascomycetes > Saccharomycetes)
The steps and any description are KEGG's general ones. This genome's genes are matched to them by orthology.
Class: Metabolism > Amino acid metabolism

Shikimate pathway, phosphoenolpyruvate + erythrose-4P => chorismate (module M00022, complete in this genome):
1. Phosphoenolpyruvate + D-Erythrose 4-phosphate => 2-Dehydro-3-deoxy-D-arabino-heptonate 7-phosphate. Phosphoenolpyruvate + D-Erythrose 4-phosphate + H2O <=> 2-Dehydro-3-deoxy-D-arabino-heptonate 7-phosphate + Orthophosphate (R01826, EC 2.5.1.54). Catalysed by 3-deoxy-7-phosphoheptulonate synthase: NDAI0A05730 (NDAI_0A05730), NDAI0F02150 (NDAI_0F02150).
2. 2-Dehydro-3-deoxy-D-arabino-heptonate 7-phosphate => 3-Dehydroquinate. 2-Dehydro-3-deoxy-D-arabino-heptonate 7-phosphate <=> 3-Dehydroquinate + Orthophosphate (R03083, EC 4.2.3.4). Catalysed by pentafunctional AROM polypeptide: NDAI0B02540 (NDAI_0B02540).
3. 3-Dehydroquinate <=> 3-Dehydroshikimate. 3-Dehydroquinate <=> 3-Dehydroshikimate + H2O (R03084, EC 4.2.1.10). Catalysed by pentafunctional AROM polypeptide: NDAI0B02540.
4. 3-Dehydroshikimate <=> Shikimate. Shikimate + NADP+ <=> 3-Dehydroshikimate + NADPH + H+ (R02413, EC 1.1.1.25). Catalysed by pentafunctional AROM polypeptide: NDAI0B02540.
5. Shikimate => Shikimate 3-phosphate. ATP + Shikimate <=> ADP + Shikimate 3-phosphate (R02412, EC 2.7.1.71). Catalysed by pentafunctional AROM polypeptide: NDAI0B02540.
6. Shikimate 3-phosphate <=> 5-O-(1-Carboxyvinyl)-3-phosphoshikimate. Phosphoenolpyruvate + Shikimate 3-phosphate <=> Orthophosphate + 5-O-(1-Carboxyvinyl)-3-phosphoshikimate (R03460, EC 2.5.1.19). Catalysed by pentafunctional AROM polypeptide: NDAI0B02540.
7. 5-O-(1-Carboxyvinyl)-3-phosphoshikimate => Chorismate. 5-O-(1-Carboxyvinyl)-3-phosphoshikimate <=> Chorismate + Orthophosphate (R01714, EC 4.2.3.5). Catalysed by chorismate synthase: NDAI0H03370 (NDAI_0H03370).

Tryptophan biosynthesis, chorismate => tryptophan (module M00023, complete in this genome):
1. Chorismate => Anthranilate. Chorismate + Ammonia <=> Anthranilate + Pyruvate + H2O (R00985, EC 4.1.3.27). Catalysed by anthranilate synthase / indole-3-glycerol phosphate synthase: NDAI0C02570 (NDAI_0C02570); anthranilate synthase component I: NDAI0A01740 (NDAI_0A01740). Alternatively: Chorismate + L-Glutamine <=> Anthranilate + Pyruvate + L-Glutamate (R00986, EC 4.1.3.27). Catalysed by anthranilate synthase / indole-3-glycerol phosphate synthase: NDAI0C02570; anthranilate synthase component I: NDAI0A01740.
2. Anthranilate <=> N-(5-Phospho-D-ribosyl)anthranilate. N-(5-Phospho-D-ribosyl)anthranilate + Diphosphate <=> Anthranilate + 5-Phospho-alpha-D-ribose 1-diphosphate (R01073, EC 2.4.2.18). Catalysed by anthranilate phosphoribosyltransferase: NDAI0B05510 (NDAI_0B05510).
3. N-(5-Phospho-D-ribosyl)anthranilate <=> 1-(2-Carboxyphenylamino)-1-deoxy-D-ribulose 5-phosphate (R03509, EC 5.3.1.24). Catalysed by phosphoribosylanthranilate isomerase: NDAI0G01570 (NDAI_0G01570).
4. 1-(2-Carboxyphenylamino)-1-deoxy-D-ribulose 5-phosphate <=> Indoleglycerol phosphate. 1-(2-Carboxyphenylamino)-1-deoxy-D-ribulose 5-phosphate <=> Indoleglycerol phosphate + CO2 + H2O (R03508, EC 4.1.1.48). Catalysed by anthranilate synthase / indole-3-glycerol phosphate synthase: NDAI0C02570.
5. Indoleglycerol phosphate <=> L-Tryptophan. L-Serine + Indoleglycerol phosphate <=> L-Tryptophan + D-Glyceraldehyde 3-phosphate + H2O (R02722, EC 4.2.1.20). Catalysed by tryptophan synthase: NDAI0H00580 (NDAI_0H00580).

Phenylalanine biosynthesis, chorismate => phenylpyruvate => phenylalanine (module M00024, complete in this genome):
1. Chorismate <=> Prephenate (R01715, EC 5.4.99.5). Catalysed by chorismate mutase: NDAI0A05230 (NDAI_0A05230).
2. Prephenate => Phenylpyruvate. Prephenate <=> Phenylpyruvate + H2O + CO2 (R01373, EC 4.2.1.51). Catalysed by prephenate dehydratase: NDAI0G01530 (NDAI_0G01530).
3. Phenylpyruvate <=> L-Phenylalanine. L-Phenylalanine + 2-Oxoglutarate <=> Phenylpyruvate + L-Glutamate (R00694, EC 2.6.1.1, 2.6.1.5, 2.6.1.57, 2.6.1.9). Catalysed by histidinol-phosphate aminotransferase: NDAI0B03730 (NDAI_0B03730); aromatic amino acid aminotransferase I / 2-aminoadipate transaminase: NDAI0I02830 (NDAI_0I02830); aromatic amino acid aminotransferase II: NDAI0B04550 (NDAI_0B04550); aspartate aminotransferase, cytoplasmic: NDAI0E01910 (NDAI_0E01910); aspartate aminotransferase, mitochondrial: NDAI0H02180 (NDAI_0H02180), NDAI0K02720 (NDAI_0K02720).

Tyrosine biosynthesis, chorismate => HPP => tyrosine (module M00025, complete in this genome):
1. Chorismate <=> Prephenate. Reaction R01715 (NDAI0A05230), as in step 1 of module M00024.
2. Prephenate <=> 3-(4-Hydroxyphenyl)pyruvate. Prephenate + NADP+ <=> 3-(4-Hydroxyphenyl)pyruvate + CO2 + NADPH + H+ (R01730, EC 1.3.1.13). Catalysed by prephenate dehydrogenase (NADP+): NDAI0C05850 (NDAI_0C05850).
3. 3-(4-Hydroxyphenyl)pyruvate <=> L-Tyrosine. L-Tyrosine + 2-Oxoglutarate <=> 3-(4-Hydroxyphenyl)pyruvate + L-Glutamate (R00734, EC 2.6.1.1, 2.6.1.5, 2.6.1.57, 2.6.1.9). Catalysed by histidinol-phosphate aminotransferase: NDAI0B03730; aromatic amino acid aminotransferase I / 2-aminoadipate transaminase: NDAI0I02830; aromatic amino acid aminotransferase II: NDAI0B04550; aspartate aminotransferase, cytoplasmic: NDAI0E01910; aspartate aminotransferase, mitochondrial: NDAI0H02180, NDAI0K02720.

Further reactions:
* L-Arogenate => L-Phenylalanine. L-Arogenate <=> L-Phenylalanine + H2O + CO2 (R00691, EC 4.2.1.51). Catalysed by prephenate dehydratase: NDAI0G01530.
* Phenylpyruvate <=> L-Phenylalanine. L-Phenylalanine + Pyruvate <=> Phenylpyruvate + L-Alanine (R00692, EC 2.6.1.58). Catalysed by aromatic amino acid aminotransferase II: NDAI0B04550.
* L-Tyrosine <=> 3-(4-Hydroxyphenyl)pyruvate. L-Tyrosine + Pyruvate <=> 3-(4-Hydroxyphenyl)pyruvate + L-Alanine (R09254, EC 2.6.1.58). Catalysed by aromatic amino acid aminotransferase II: NDAI0B04550.

Modules complete in this genome:
* Shikimate pathway, phosphoenolpyruvate + erythrose-4P => chorismate (M00022)
* Tryptophan biosynthesis, chorismate => tryptophan (M00023)
* Phenylalanine biosynthesis, chorismate => phenylpyruvate => phenylalanine (M00024)
* Tyrosine biosynthesis, chorismate => HPP => tyrosine (M00025)
